Heparin biosynthesis in Apteryx owenii

Class: Glycan metabolism. Proteins placed by automatic annotation (unreviewed entries).

Member: heparosan-N-sulfate-glucuronate 5-epimerase (EC 5.1.3.17). Genes: ENSAOWG00000006464.1 (A0A8B9PC83)
  [heparosan-N-sulfate](n) = [heparan-N-sulfate](n) [RHEA:20197]
Member: [heparan sulfate]-glucosamine N-sulfotransferase (EC 2.8.2.8). Genes: ENSAOWG00000016273.1 (A0A8B9QB89)
  alpha-D-glucosaminyl-[heparan sulfate](n) + 3'-phosphoadenylyl sulfate = N-sulfo-alpha-D-glucosaminyl-[heparan sulfate](n) + adenosine 3',5'-bisphosphate + 2 H(+) [RHEA:21980]
Other members. Genes: ENSAOWG00000005738.1 (A0A8B9P7Q2), ENSAOWG00000006266.1 (A0A8B9PBL1), ENSAOWG00000012940.1 (A0A8B9PY85)
